Butanoate metabolism - Caldicellulosiruptor acetigenus 6A
KEGG pathway clc00650
Organism: Caldicellulosiruptor acetigenus 6A (Prokaryotes > Bacteria > other Bacillota > Caldicellulosiruptor)
Projected from a reference pathway through KEGG orthologs, so not all of it need apply to this organism.
Class: Metabolism > Carbohydrate metabolism

[Reactions]
  Pyruvate => (S)-2-Acetolactate. (S)-2-Acetolactate + CO2 <=> 2 Pyruvate (R00226, EC 2.2.1.6). Catalysed by acetolactate synthase I/II/III large subunit: Calla_1219, Calla_0902; acetolactate synthase I/III small subunit: Calla_1218.
  Pyruvate => Acetyl-CoA. 2 Reduced ferredoxin + Acetyl-CoA + CO2 + 2 H+ <=> 2 Oxidized ferredoxin + Pyruvate + CoA (R01196, EC 1.2.7.1, 1.2.7.11). Catalysed by pyruvate ferredoxin oxidoreductase alpha subunit: Calla_1720, Calla_1121; pyruvate ferredoxin oxidoreductase beta subunit: Calla_1719; pyruvate ferredoxin oxidoreductase delta subunit: Calla_1721; pyruvate ferredoxin oxidoreductase gamma subunit: Calla_1722, Calla_1122; 2-oxoglutarate/2-oxoacid ferredoxin oxidoreductase subunit alpha: Calla_0514; 2-oxoglutarate/2-oxoacid ferredoxin oxidoreductase subunit beta: Calla_0515.
  Glutaconyl-1-CoA => Crotonoyl-CoA. Glutaconyl-1-CoA <=> Crotonoyl-CoA + CO2 (R03028, EC 1.3.8.6, 7.2.4.5). Catalysed by carboxybiotin decarboxylase: Calla_0123; glutaconyl-CoA/methylmalonyl-CoA decarboxylase subunit gamma: Calla_0122, Calla_0706.

[Compounds on the reference map, across all species]
Pyruvate; Acetyl-CoA; L-Glutamate; 2-Oxoglutarate; Succinate; Succinyl-CoA; Fumarate; Methanol; Butanoyl-CoA; Acetoacetate; Acetone; Succinate semialdehyde; Butanoic acid; Acetoacetyl-CoA; 4-Aminobutanoate; (S)-3-Hydroxy-3-methylglutaryl-CoA; (R)-Malate; Diacetyl; (R)-Acetoin; Crotonoyl-CoA; 4-Hydroxybutanoic acid; (R)-3-Hydroxybutanoate; (S)-3-Hydroxybutanoyl-CoA; Maleic acid; Butanal; (S)-Acetoin; Propan-2-ol; Vinylacetyl-CoA; Glutaconyl-1-CoA; Butanoylphosphate; 2-Hydroxyglutarate; (R,R)-Butane-2,3-diol; (S,S)-Butane-2,3-diol; 2-Hydroxyglutaryl-CoA; (R)-3-Hydroxybutanoyl-CoA; (R)-3-((R)-3-Hydroxybutanoyloxy)butanoate; (S)-2-Acetolactate; 1-Butanol; Poly-beta-hydroxybutyrate; 3-Butynoate; 3-Butyn-1-al; 3-Butyn-1-ol; 4-Hydroxybutyryl-CoA; Methyl acetate; meso-2,3-Butanediol; Propane; Butane

[Related pathways]
  Glycolysis / Gluconeogenesis; Citrate cycle (TCA cycle); Alanine, aspartate and glutamate metabolism; Arginine and proline metabolism; Pyruvate metabolism; Vitamin B6 metabolism
